JAK-STAT signaling pathway - Ochotona princeps (American pika)
KEGG pathway opi04630
Organism: Ochotona princeps (American pika) (Eukaryotes > Animals > Mammals > Lagomorpha)
Derived from the reference map by orthology, which does not show that the pathway is active here.
Class: Environmental Information Processing > Signal transduction

The Janus kinase/signal transducers and activators of transcription (JAK/STAT) pathway is one of a handful of pleiotropic cascades used to transduce a multitude of signals for development and homeostasis in animals, from humans to flies. In mammals, the JAK/STAT pathway is the principal signaling mechanism for a wide array of cytokines and growth factors. Following the binding of cytokines to their cognate receptor, STATs are activated by members of the JAK family of tyrosine kinases. Once activated, they dimerize and translocate to the nucleus and modulate the expression of target genes. In addition to the activation of STATs, JAKs mediate the recruitment of other molecules such as the MAP kinases, PI3 kinase etc. These molecules process downstream signals via the Ras-Raf-MAP kinase and PI3 kinase pathways which results in the activation of additional transcription factors.

Interactions and regulation (reference wiring, genes placed by orthology)
* IL2 group (IL2, IL4, IL7, IL9, IL15, IL21, TSLP) activates the complex of IL2RA group (IL2RA, IL2RB, IL2RG, IL4R, IL7R, IL15RA, IL21R, 101532241 [IL9R]) + JAK1/JAK3.
* The complex of IL2RA group + JAK1/JAK3 activates STAT1 group (STAT1, STAT3, STAT5A, STAT6, 101518842 [STAT5B]) by phosphorylation.
* STAT1 group changes state to STAT1 group.
* STAT1 group induces expression of CISH, SOCS1 group (SOCS1, SOCS2, SOCS3, SOCS4, SOCS5, SOCS7, SOCS6), BCL2, BCL2L1, MCL1, PIM1, MYC, CCND1/CCND2/CCND3, CDKN1A, AOX1 group (AOX1, 101522091 [AOX], 101522599 [AOX], 101522842 [AOX]) and GFAP.
* CISH inhibits STAT1 group, STAT5A/101518842 [STAT5B], STAT1/STAT3/STAT6, STAT3, STAT3/STAT4, STAT3/STAT5A/101518842 [STAT5B], STAT1/STAT2 and STAT1/STAT3.
* STAT3 changes state to STAT3.
* STAT3 induces expression of CISH, SOCS1 group, BCL2, BCL2L1, MCL1, PIM1, MYC, CCND1/CCND2/CCND3, CDKN1A, AOX1 group and GFAP.
* SOCS1 group inhibits JAK1/JAK3, JAK2, the complex of JAK1/JAK2 + TYK2, the complex of JAK1/JAK3 + TYK2, the complex of JAK2 + TYK2, the complex of JAK1 + TYK2 and JAK1/JAK2.
* JAK1/JAK3 activates PTPN11 and PIK3CA group (PIK3CA, PIK3CB, PIK3CD, PIK3R1, PIK3R3, PIK3R2) by phosphorylation.
* PIK3CA group indirectly activates AKT1/AKT3/AKT2.
* AKT1/AKT3/AKT2 indirectly activates MTOR.
* The complex of JAK1/JAK3 + TYK2 activates PTPN11 and PIK3CA group by phosphorylation.
* The complex of JAK1/JAK2 + TYK2 activates PTPN11 and PIK3CA group by phosphorylation.
* JAK2 activates PTPN11 and PIK3CA group by phosphorylation.
* The complex of JAK1 + TYK2 activates PTPN11 and PIK3CA group by phosphorylation.
* The complex of JAK2 + TYK2 activates PTPN11 and PIK3CA group by phosphorylation.
* JAK1/JAK2 activates PTPN11 and PIK3CA group by phosphorylation.
* STAT1/STAT3/STAT6 changes state to STAT1/STAT3/STAT6.
* STAT1/STAT3/STAT6 induces expression of CISH, SOCS1 group, BCL2, BCL2L1, MCL1, PIM1, MYC, CCND1/CCND2/CCND3, CDKN1A, AOX1 group and GFAP.
* STAT5A/101518842 [STAT5B] changes state to STAT5A/101518842 [STAT5B].
* STAT5A/101518842 [STAT5B] induces expression of CISH, SOCS1 group, BCL2, BCL2L1, MCL1, PIM1, MYC, CCND1/CCND2/CCND3, CDKN1A, AOX1 group and GFAP.
* STAT1/STAT2 changes state to STAT1/STAT2.
* STAT1/STAT2 induces expression of CISH, SOCS1 group, BCL2, BCL2L1, MCL1, PIM1, MYC, CCND1/CCND2/CCND3, CDKN1A, AOX1 group and GFAP.
* STAT3/STAT5A/101518842 [STAT5B] changes state to STAT3/STAT5A/101518842 [STAT5B].
* STAT3/STAT5A/101518842 [STAT5B] induces expression of CISH, SOCS1 group, BCL2, BCL2L1, MCL1, PIM1, MYC, CCND1/CCND2/CCND3, CDKN1A, AOX1 group and GFAP.
* STAT3/STAT4 changes state to STAT3/STAT4.
* STAT3/STAT4 induces expression of CISH, SOCS1 group, BCL2, BCL2L1, MCL1, PIM1, MYC, CCND1/CCND2/CCND3, CDKN1A, AOX1 group and GFAP.
* STAT1/STAT3 changes state to STAT1/STAT3.
* STAT1/STAT3 induces expression of CISH, SOCS1 group, BCL2, BCL2L1, MCL1, PIM1, MYC, CCND1/CCND2/CCND3, CDKN1A, AOX1 group and GFAP.
* STAT1/STAT3 changes state to STAT1/STAT3.
* STAT1/STAT3 induces expression of CISH, SOCS1 group, BCL2, BCL2L1, MCL1, PIM1, MYC, CCND1/CCND2/CCND3, CDKN1A, AOX1 group and GFAP.
* PTPN2 inhibits JAK1/JAK3, JAK2, the complex of JAK1/JAK2 + TYK2, the complex of JAK1/JAK3 + TYK2, the complex of JAK2 + TYK2, the complex of JAK1 + TYK2 and JAK1/JAK2 by dephosphorylation.
* PTPN6 inhibits JAK1/JAK3, JAK2, the complex of JAK1/JAK2 + TYK2, the complex of JAK1/JAK3 + TYK2, the complex of JAK2 + TYK2, the complex of JAK1 + TYK2 and JAK1/JAK2 by dephosphorylation.
* STAM/STAM2 activates JAK1/JAK3, JAK2, the complex of JAK1/JAK2 + TYK2, the complex of JAK1/JAK3 + TYK2, the complex of JAK2 + TYK2, the complex of JAK1 + TYK2 and JAK1/JAK2.
* IL5/CSF2 activates the complex of JAK2 + IL3RA group (IL3RA, IL5RA, CSF2RA, CSF2RB).
* The complex of JAK2 + IL3RA group activates STAT5A/101518842 [STAT5B] by phosphorylation.
* IL6 group (IL6, IL11, IL13, IL27, OSM, LIF, CNTF, CTF1, CLCF1, 101518070 [CTF2]) activates the complex of JAK1/JAK2 + IL4R group (IL4R, IL6R, IL6ST, IL11RA, IL13RA1, IL13RA2, IL27RA, IL31RA, LIFR, CNTFR) + TYK2.
* The complex of JAK1/JAK2 + IL4R group + TYK2 activates STAT1/STAT3/STAT6 by phosphorylation.
* IL10 group (IL10, IL19, IL22, IL20, IL26) activates the complex of IL10RA group (IL10RA, IL20RA, IL20RB, IL22RA1, IL22RA2, 101524105 [IL10RB]) + JAK1/JAK3 + TYK2.
* The complex of IL10RA group + JAK1/JAK3 + TYK2 activates STAT3 by phosphorylation.
* PTPN2 inhibits STAT1 group, STAT5A/101518842 [STAT5B], STAT1/STAT3/STAT6, STAT3, STAT3/STAT4, STAT3/STAT5A/101518842 [STAT5B], STAT1/STAT2 and STAT1/STAT3 by dephosphorylation.
* PIAS1 group (PIAS1, PIAS2, PIAS3, PIAS4) inhibits STAT1 group, STAT5A/101518842 [STAT5B], STAT1/STAT3/STAT6, STAT3, STAT3/STAT4, STAT3/STAT5A/101518842 [STAT5B], STAT1/STAT2 and STAT1/STAT3.
* IL12A group (IL12A, IL12B, IL23A, 101520638 [IL12B]) activates the complex of JAK2 + IL12RB1/IL12RB2/IL23R + TYK2.
* The complex of JAK2 + IL12RB1/IL12RB2/IL23R + TYK2 activates STAT3/STAT4 by phosphorylation.
* EPO group (EPO, GH1, PRL, THPO, CSF3, LEP) activates the complex of JAK2 + EPOR group (EPOR, GHR, PRLR, MPL, CSF3R, LEPR).
* The complex of JAK2 + EPOR group activates STAT3/STAT5A/101518842 [STAT5B] by phosphorylation.
* IFNB1 group (IFNB1, IFNE, IFNL1, 101532843 [IFNA], 101533081 [IFNA], 101532360 [IFNW]) activates the complex of JAK1 + IFNAR2/IFNLR1/101524105 [IL10RB] + TYK2.
* The complex of JAK1 + IFNAR2/IFNLR1/101524105 [IL10RB] + TYK2 activates STAT1/STAT2 by phosphorylation.
* CREBBP/EP300 activates STAT1 group, STAT5A/101518842 [STAT5B], STAT1/STAT3/STAT6, STAT3, STAT3/STAT4, STAT3/STAT5A/101518842 [STAT5B], STAT1/STAT2 and STAT1/STAT3.
* FHL1 ubiquitinates STAT1 group, STAT5A/101518842 [STAT5B], STAT1/STAT3/STAT6, STAT3, STAT3/STAT4, STAT3/STAT5A/101518842 [STAT5B], STAT1/STAT2 and STAT1/STAT3.
* IFNG activates the complex of JAK1/JAK2 + IFNGR1/IFNGR2.
* The complex of JAK1/JAK2 + IFNGR1/IFNGR2 activates STAT1/STAT3 by phosphorylation.
* EGF/PDGFB activates the complex of JAK1/JAK2 + PDGFRA/PDGFRB.
* The complex of JAK1/JAK2 + PDGFRA/PDGFRB activates STAT1/STAT3 by phosphorylation.
* IRF9 binds STAT1/STAT2.
* The complex of GRB2 + PTPN11 activates SOS2/SOS1.
* SOS2/SOS1 activates HRAS.
* HRAS activates RAF1.

Genes
* 101522091: aldehyde oxidase 2-like [K00157; EC 1.2.3.1]
* 101522599: aldehyde oxidase 4-like [K00157; EC 1.2.3.1]
* 101522842: LOW QUALITY PROTEIN: aldehyde oxidase 3-like [K00157; EC 1.2.3.1]
* AOX1 (101522997): aldehyde oxidase-like [K00157; EC 1.2.3.1]
* PIK3CA (101519449): phosphatidylinositol 4,5-bisphosphate 3-kinase catalytic subunit alpha isoform [K00922; EC 2.7.1.153]
* PIK3CB (101533024): phosphatidylinositol 4,5-bisphosphate 3-kinase catalytic subunit beta isoform [K00922; EC 2.7.1.153]
* PIK3CD (101533851): phosphatidylinositol 4,5-bisphosphate 3-kinase catalytic subunit delta isoform isoform X3 [K00922; EC 2.7.1.153]
* BCL2 (101517543): apoptosis regulator Bcl-2 [K02161]
* MCL1 (101531517): induced myeloid leukemia cell differentiation protein Mcl-1 [K02539]
* PIK3R1 (101517982): phosphatidylinositol 3-kinase regulatory subunit alpha isoform X1 [K02649]
* PIK3R3 (101528030): phosphatidylinositol 3-kinase regulatory subunit gamma isoform X1 [K02649]
* PIK3R2 (101532354): phosphatidylinositol 3-kinase regulatory subunit beta [K02649]
* HRAS (101531636): GTPase HRas [K02833]
* SOS2 (101525349): son of sevenless homolog 2 isoform X1 [K03099]
* SOS1 (101534610): son of sevenless homolog 1 isoform X1 [K03099]
* EGF (101536206): pro-epidermal growth factor [K04357]
* PDGFRA (101516125): platelet-derived growth factor receptor alpha [K04363; EC 2.7.10.1]
* GRB2 (101531037): growth factor receptor-bound protein 2 isoform X1 [K04364]
* RAF1 (101534290): RAF proto-oncogene serine/threonine-protein kinase isoform X2 [K04366; EC 2.7.11.1]
* MYC (101522285): myc proto-oncogene protein [K04377]
* JAK2 (101518245): tyrosine-protein kinase JAK2 [K04447; EC 2.7.10.2]
* AKT1 (101519021): RAC-alpha serine/threonine-protein kinase [K04456; EC 2.7.11.1]
* AKT3 (101525801): RAC-gamma serine/threonine-protein kinase isoform X1 [K04456; EC 2.7.11.1]
* AKT2 (101533296): RAC-beta serine/threonine-protein kinase [K04456; EC 2.7.11.1]
* CREBBP (101517073): CREB-binding protein isoform X1 [K04498; EC 2.3.1.48]
* EP300 (101518802): histone acetyltransferase p300 isoform X1 [K04498; EC 2.3.1.48]
* CCND1 (101531631): G1/S-specific cyclin-D1 isoform X2 [K04503]
* BCL2L1 (101518143): bcl-2-like protein 1 [K04570]
* IFNG (101517557): interferon gamma [K04687]
* STAT3 (101528287): signal transducer and activator of transcription 3 isoform X2 [K04692]
* IRF9 (101535928): interferon regulatory factor 9 [K04693]
* SOCS1 (101529126): suppressor of cytokine signaling 1 [K04694]
* SOCS2 (101517558): suppressor of cytokine signaling 2 [K04695]
* SOCS3 (101522074): suppressor of cytokine signaling 3 [K04696]
* SOCS4 (101534372): suppressor of cytokine signaling 4 [K04697]
* SOCS5 (101521792): suppressor of cytokine signaling 5 [K04698]
* SOCS7 (101521572): suppressor of cytokine signaling 6/7 [K04699]
* SOCS6 (101533957): suppressor of cytokine signaling 6/7 [K04699]
* CISH (101535444): cytokine inducible SH2-containing protein [K04701]
* PIM1 (101523451): serine/threonine-protein kinase pim-1 [K04702; EC 2.7.11.1]
* STAM (101523336): signal transducing adapter molecule 1 isoform X1 [K04705]
* STAM2 (101533934): signal transducing adapter molecule 2 [K04705]
* PIAS1 (101531550): E3 SUMO-protein ligase PIAS1 [K04706; EC 2.3.2.-]
* IL3RA (101536333): interleukin-3 receptor subunit alpha [K04737]
* CSF2RB (101524253): cytokine receptor common subunit beta [K04738]
* IL6R (101520675): interleukin-6 receptor subunit alpha [K05055]
* IL11RA (101524544): interleukin 11 receptor alpha [K05056]
* LIFR (101533811): leukemia inhibitory factor receptor [K05058]
* CNTFR (101517711): ciliary neurotrophic factor receptor [K05059]
* IL6ST (101523596): interleukin-6 receptor subunit beta isoform X1 [K05060]
* CSF3R (101517668): granulocyte colony-stimulating factor receptor [K05061]
* LEPR (101536261): leptin receptor isoform X1 [K05062]
* IL12RB1 (101526357): interleukin-12 receptor subunit beta-1 [K05063]
* IL12RB2 (101516033): interleukin-12 receptor subunit beta-2 [K05064]
* IL23R (101518310): interleukin-23 receptor [K05065]
* CSF2RA (101531536): granulocyte-macrophage colony-stimulating factor receptor subunit alpha [K05066]
* IL5RA (101524388): interleukin-5 receptor subunit alpha [K05067]
* IL2RA (101526738): interleukin-2 receptor subunit alpha [K05068]
* IL2RB (101523537): interleukin-2 receptor subunit beta [K05069]
* IL2RG (101536616): cytokine receptor common subunit gamma isoform X2 [K05070]
* IL4R (101530616): interleukin-4 receptor subunit alpha [K05071]
* IL7R (101519852): interleukin-7 receptor subunit alpha [K05072]
* 101532241: interleukin 9 receptor [K05073]
* IL15RA (101526490): interleukin-15 receptor subunit alpha [K05074]
* IL21R (101525833): interleukin 21 receptor [K05075]
* IL13RA1 (101534475): interleukin-13 receptor subunit alpha-1 [K05076]
* IL13RA2 (101534239): interleukin 13 receptor alpha-2 [K05077]
* EPOR (101517852): erythropoietin receptor [K05079]
* GHR (101516827): growth hormone receptor [K05080]
* PRLR (101530360): prolactin receptor isoform X1 [K05081]
* MPL (101531272): thrombopoietin receptor [K05082]
* PDGFRB (101516431): platelet-derived growth factor receptor beta isoform X1 [K05089; EC 2.7.10.1]
* IFNAR2 (101524335): interferon alpha/beta receptor 2 [K05131]
* IFNGR1 (101531101): interferon gamma receptor 1 [K05132]
* IFNGR2 (101527415): interferon gamma receptor 2 [K05133]
* IL10RA (101519857): interleukin 10 receptor alpha [K05134]
* 101524105: interleukin 10 receptor beta [K05135]
* IL20RA (101530618): interleukin 20 receptor alpha [K05136]
* IL20RB (101529201): interleukin 20 receptor beta [K05137]
* IL22RA1 (101525693): interleukin 22 receptor alpha 1 [K05138]
* IL22RA2 (101530858): interleukin 22 receptor alpha 2 [K05139]
* IFNLR1 (101534734): interferon lambda receptor 1 [K05140]
* IL6 (101531329): interleukin-6 precursor [K05405]
* IL12A (101518190): interleukin-12 subunit alpha [K05406]
* 101532843: interferon alpha [K05414]
* 101533081: interferon alpha [K05414]
* IFNB1 (101533318): interferon beta [K05415]
* IL11 (101531387): interleukin 11 [K05417]
* OSM (101530550): oncostatin-M [K05418]
* LIF (101520848): leukemia inhibitory factor [K05419]
* CNTF (101533014): ciliary neurotrophic factor [K05420]
* CLCF1 (101524594): cardiotrophin-like cytokine factor 1 [K05421]
* CTF1 (101517826): cardiotrophin 1 [K05422]
* CSF3 (101530131): granulocyte colony-stimulating factor [K05423]
* LEP (101526428): leptin [K05424]
* 101520638: interleukin-12 subunit beta-like [K05425]
* IL12B (101523854): interleukin-12 subunit beta [K05425]
* IL23A (101536433): interleukin-23 subunit alpha [K05426]
* CSF2 (101522477): granulocyte-macrophage colony-stimulating factor [K05427]
* IL5 (101536092): interleukin-5 [K05428]
* IL2 (101519556): interleukin-2 [K05429]
* IL4 (101524093): interleukin-4 isoform X1 [K05430]
* IL7 (101535938): interleukin-7 [K05431]
* IL9 (101518469): interleukin 9 [K05432]
* IL15 (101536339): interleukin-15 [K05433]
* IL21 (101519804): interleukin 21 [K05434]
* IL13 (101536584): interleukin-13 [K05435]
* TSLP (101534551): thymic stromal lymphopoietin [K05436]
* EPO (101530535): erythropoietin [K05437]
* GH1 (101530491): somatotropin [K05438]
* PRL (101535717): prolactin isoform X1 [K05439]
* 101532360: interferon omega [K05440]
* IFNE (101532119): interferon epsilon [K05442]
* IL10 (101529586): interleukin-10 [K05443]
* IL19 (101529339): interleukin 19 [K05444]
* IL22 (101517810): interleukin 22 [K05445]
* IL26 (101526396): interleukin 26 [K05446]
* IFNL1 (101521992): interferon lambda 1 [K05447]
* GFAP (101517860): glial fibrillary acidic protein [K05640]
* PTPN6 (101517856): tyrosine-protein phosphatase non-receptor type 6 isoform X1 [K05697; EC 3.1.3.48]
* CDKN1A (101522490): cyclin-dependent kinase inhibitor 1 [K06625]
* THPO (101531307): thrombopoietin [K06854]
* MTOR (101525384): serine/threonine-protein kinase mTOR [K07203; EC 2.7.11.1]
* PTPN11 (101529639): tyrosine-protein phosphatase non-receptor type 11 [K07293; EC 3.1.3.48]
* CCND2 (101528096): G1/S-specific cyclin-D2 [K10151]
* CCND3 (101535218): G1/S-specific cyclin-D3 isoform X1 [K10152]
* JAK1 (101535293): tyrosine-protein kinase JAK1 [K11217; EC 2.7.10.2]
* JAK3 (101527090): tyrosine-protein kinase JAK3 [K11218; EC 2.7.10.2]
* TYK2 (101521104): non-receptor tyrosine-protein kinase TYK2 [K11219; EC 2.7.10.2]
* STAT1 (101525476): signal transducer and activator of transcription 1-alpha/beta [K11220]
* STAT2 (101536685): signal transducer and activator of transcription 2 [K11221]
* STAT4 (101529407): signal transducer and activator of transcription 4 isoform X1 [K11222]
* STAT5A (101519331): signal transducer and activator of transcription 5A [K11223]
* 101518842: signal transducer and activator of transcription 5B [K11224]
* STAT6 (101522542): signal transducer and activator of transcription 6 [K11225]
* FHL1 (101525113): four and a half LIM domains protein 1 isoform X1 [K14365]
* PIAS2 (101531316): E3 SUMO-protein ligase PIAS2 [K16063; EC 2.3.2.-]
* PIAS3 (101517385): E3 SUMO-protein ligase PIAS3 [K16064; EC 2.3.2.-]
* PIAS4 (101529728): E3 SUMO-protein ligase PIAS4 isoform X1 [K16065; EC 2.3.2.27]
* PDGFB (101522887): platelet-derived growth factor subunit B [K17386]
* PTPN2 (101534533): tyrosine-protein phosphatase non-receptor type 2 [K18026; EC 3.1.3.48]
* IL27RA (101518734): interleukin 27 receptor alpha [K19598]
* IL27 (101529694): interleukin 27 subunit alpha [K22629]
* IL31RA (101528396): interleukin 31 receptor subunit alpha [K22630]
* IL20 (101529098): interleukin 20 [K22667]
* 101518070: cardiotrophin 2 [K24382]
